Coenzyme F420 biosynthesis in Pyrobaculum neutrophilum V24Sta

Class: Cofactor biosynthesis. Proteins placed by automatic annotation (unreviewed entries).

Other members. Genes: Tneu_1346 (B1Y943)
